Terpenoid backbone biosynthesis in Sutterella parvirubra YIT 11816
Subsystem of AGORA2 Sutterella parvirubra YIT 11816, a genome-scale metabolic model of Sutterella parvirubra YIT 11816, version 2.01. It holds 14 reactions and 8 genes.

1. 1-deoxy-D-xylulose 5-phosphate synthase, EC 4.1.3.37
   Glyceraldehyde 3-phosphate + H+ + Pyruvate -> CO2 + 1-deoxy-D-xylulose 5-phosphate  (cytosol)
   Genes: g.27712.CDS.1473

2. 1-deoxy-D-xylulose reductoisomerase, reversible, EC 1.1.1.267
   1-deoxy-D-xylulose 5-phosphate + H+ + NADPH <-> 2-C-methyl-D-erythritol 4-phosphate + NADP+  (cytosol)
   Genes: g.27712.CDS.1089

3. 2-C-methyl-D-erythritol 4-phosphate cytidylyltransferase, EC 2.7.7.60
   2-C-methyl-D-erythritol 4-phosphate + CTP + H+ -> 4-(cytidine 5-diphospho)-2-C-methyl-D-erythritol + Diphosphate  (cytosol)

4. 4-(cytidine 5-diphospho)-2-C-methyl-D-erythritol kinase, EC 2.7.1.148
   4-(cytidine 5-diphospho)-2-C-methyl-D-erythritol + ATP -> 2-phospho-4-(cytidine 5-diphospho)-2-C-methyl-D-erythritol + ADP + H+  (cytosol)
   Genes: g.27712.CDS.1079

5. 2-C-methyl-D-erythritol 2,4-cyclodiphosphate synthase, EC 4.6.1.12
   2-phospho-4-(cytidine 5-diphospho)-2-C-methyl-D-erythritol -> 2-C-methyl-D-erythritol 2,4-cyclodiphosphate + CMP  (cytosol)
   Genes: g.27712.CDS.827

6. 2C-methyl-D-erythritol 2,4 cyclodiphosphate dehydratase, EC 1.17.7.1
   2-C-methyl-D-erythritol 2,4-cyclodiphosphate + NADH -> 1-hydroxy-2-methyl-2-(E)-butenyl 4-diphosphate + H2O + NAD+  (cytosol)
   Genes: g.27712.CDS.1398

7. 1-hydroxy-2-methyl-2-(E)-butenyl 4-diphosphate reductase (dmpp), EC 1.17.1.2
   1-hydroxy-2-methyl-2-(E)-butenyl 4-diphosphate + H+ + NADH -> Dimethylallyl diphosphate + H2O + NAD+  (cytosol)
   Genes: g.27712.CDS.1324

8. 4-hydroxy-3-methylbut-2-enyl diphosphate reductase (NADP), reversible, EC 1.17.1.2
   1-hydroxy-2-methyl-2-(E)-butenyl 4-diphosphate + H+ + NADPH <-> Dimethylallyl diphosphate + H2O + NADP+  (cytosol)
   Genes: g.27712.CDS.1324

9. 1-hydroxy-2-methyl-2-(E)-butenyl 4-diphosphate reductase (ipdp), EC 1.17.1.2
   1-hydroxy-2-methyl-2-(E)-butenyl 4-diphosphate + H+ + NADH -> H2O + Isopentenyl diphosphate + NAD+  (cytosol)
   Genes: g.27712.CDS.1324

10. geranylgeranyltranstransferase, EC 2.5.1.81
   2-trans,6-trans,10-trans-geranylgeranyl diphosphate(3-) + Isopentenyl diphosphate -> all-trans-Pentaprenyl diphosphate + Diphosphate  (cytosol)
   Genes: g.27712.CDS.1078 or g.27712.CDS.1815

11. trans-pentaprenyltranstransferase, EC 2.5.1.90
   Isopentenyl diphosphate + all-trans-Pentaprenyl diphosphate -> all-trans-Hexaprenyl diphosphate + Diphosphate  (cytosol)
   Genes: g.27712.CDS.1815 or g.27712.CDS.1078

12. trans-hexaprenyltranstransferase, EC 2.5.1.30
   all-trans-Hexaprenyl diphosphate + Isopentenyl diphosphate -> all-trans-Heptaprenyl diphosphate + Diphosphate  (cytosol)
   Genes: g.27712.CDS.1078 or g.27712.CDS.1815

13. all-trans-Heptaprenyltransferase, EC 2.5.1.90
   all-trans-Heptaprenyl diphosphate + Isopentenyl diphosphate -> all-trans-Octaprenyl diphosphate + Diphosphate  (cytosol)
   Genes: g.27712.CDS.1815 or g.27712.CDS.1078

14. isopentenyl-diphosphateNAD(P)+ oxidoreductase, EC 1.17.1.2
   1-hydroxy-2-methyl-2-(E)-butenyl 4-diphosphate + H+ + NADPH -> H2O + Isopentenyl diphosphate + NADP+  (cytosol)
   Genes: g.27712.CDS.1324

Genes: g.27712.CDS.1079, g.27712.CDS.1324, g.27712.CDS.1089, g.27712.CDS.1473, g.27712.CDS.1078, g.27712.CDS.1815, g.27712.CDS.1398, g.27712.CDS.827